AGORA2 Bifidobacterium adolescentis ERR1022366: Purine catabolism
Organism: Bifidobacterium adolescentis ERR1022366
4 reactions and 7 genes.

1. 5aizc decarboxylase (5AIZCDC), EC 4.1.1.21
   5-amino-1-(5-phospho-D-ribosyl)imidazole-4-carboxylate + H+ => 5-amino-1-(5-phospho-D-ribosyl)imidazole + CO2  (cytosol)
   Genes: (ERR1022366.contigs.RAST.CDS.1365 and ERR1022366.contigs.RAST.CDS.1364) or ERR1022366.contigs.RAST.CDS.1365 or ERR1022366.contigs.RAST.CDS.1364

2. adenosine hydrolase (ADNUC), EC 3.2.2.8
   Adenosine + H2O => Adenine + D-ribose  (cytosol)
   Genes: ERR1022366.contigs.RAST.CDS.364 or ERR1022366.contigs.RAST.CDS.421

3. allantoinase (ALLTN), EC 3.5.2.5
   Allantoin + H2O => allantoate + H+  (cytosol)
   Genes: ERR1022366.contigs.RAST.CDS.264

4. xanthine phosphoribosyltransferase (XPPT), EC 2.4.2.22, 2.4.2.8
   5-Phospho-alpha-D-ribose 1-diphosphate + Xanthine => Diphosphate + Xanthosine 5-phosphate  (cytosol)
   Genes: ERR1022366.contigs.RAST.CDS.1233 or ERR1022366.contigs.RAST.CDS.1562